One subsystem of AGORA2 Brachyspira aalborgi PC5099IV, a genome-scale metabolic model of Brachyspira aalborgi PC5099IV, version 2.01: 41 reactions and 18 genes.

1. 2,3-Cyclic UMP 3-nucleotidohydrolase, EC 3.1.4.16
   2,3-cyclic UMP(1-) + H2O → 3-UMP(2-) + H+  (cytosol)
   Genes: Brachyspira_aalborgi_PC5099IV__.RAST.CDS.1176

2. 2,3-Cyclic CMP 3-nucleotidohydrolase, EC 3.1.4.16
   2,3-Cyclic CMP + H2O → 3-cmp + H+  (cytosol)
   Genes: Brachyspira_aalborgi_PC5099IV__.RAST.CDS.1176

3. 2,3-Cyclic AMP 3-nucleotidohydrolase, EC 3.1.4.16
   2,3-Cyclic AMP + H2O → 3-AMP(2-) + H+  (cytosol)
   Genes: Brachyspira_aalborgi_PC5099IV__.RAST.CDS.1176

4. 2,3-Cyclic GMP 3-nucleotidohydrolase, EC 3.1.4.16
   2,3-Cyclic GMP + H2O → 3-GMP + H+  (cytosol)
   Genes: Brachyspira_aalborgi_PC5099IV__.RAST.CDS.1176

5. Adenylate Kinase, EC 2.7.4.3
   AMP + ATP ⇌ 2 ADP  (cytosol)
   Genes: Brachyspira_aalborgi_PC5099IV__.RAST.CDS.267

6. Adenylosuccinate Synthase, EC 6.3.4.4
   L-aspartate + GTP + IMP → N6-(1,2-Dicarboxyethyl)-AMP + GDP + 2 H+ + phosphate  (cytosol)
   Genes: Brachyspira_aalborgi_PC5099IV__.RAST.CDS.625

7. 3, 5-Bisphosphate Nucleotidase, EC 3.1.3.7, 3.1.3.97
   H2O + adenosine 3,5-bismonophosphate(4-) → AMP + phosphate  (cytosol)

8. ITPcytidine 5-phosphotransferase, EC 2.7.4.14
   Cytidine + ITP(3-) → CMP + H+ + IDP(3-)  (cytosol)
   Genes: Brachyspira_aalborgi_PC5099IV__.RAST.CDS.605 or Brachyspira_aalborgi_PC5099IV__.RAST.CDS.1617 or Brachyspira_aalborgi_PC5099IV__.RAST.CDS.2562

9. Cytidylate Kinase (CMP), EC 2.7.4.14, 2.7.4.25
   ATP + CMP ⇌ ADP + CDP  (cytosol)
   Genes: Brachyspira_aalborgi_PC5099IV__.RAST.CDS.1617 or Brachyspira_aalborgi_PC5099IV__.RAST.CDS.2562 or Brachyspira_aalborgi_PC5099IV__.RAST.CDS.605

10. Ribonucleoside-Diphosphate Reductase (CDP), EC 1.17.4.1
   CDP + Reduced thioredoxin → dCDP + H2O + Oxidized thioredoxin  (cytosol)
   Genes: Brachyspira_aalborgi_PC5099IV__.RAST.CDS.1549 or Brachyspira_aalborgi_PC5099IV__.RAST.CDS.1548

11. Cytidylate Kinase (dCMP), EC 2.7.4.13, 2.7.4.14, 2.7.4.25
   ATP + dCMP ⇌ ADP + dCDP  (cytosol)
   Genes: Brachyspira_aalborgi_PC5099IV__.RAST.CDS.1617 or Brachyspira_aalborgi_PC5099IV__.RAST.CDS.2562 or Brachyspira_aalborgi_PC5099IV__.RAST.CDS.605

12. Nucleoside-Diphosphate Kinase (ATP:dCDP), EC 2.7.4.6
   ATP + dCDP ⇌ ADP + dCTP  (cytosol)

13. dCTP deaminase, EC 3.5.4.13
   dCTP + H2O + H+ → dUTP + Ammonium  (cytosol)
   Genes: Brachyspira_aalborgi_PC5099IV__.RAST.CDS.2345

14. Deoxyguanylate Kinase (dGMP:ATP), EC 2.7.4.12, 2.7.4.13, 2.7.4.8
   ATP + dGMP ⇌ ADP + dGDP  (cytosol)
   Genes: Brachyspira_aalborgi_PC5099IV__.RAST.CDS.297

15. Nucleoside-Diphosphate Kinase (ATP:dGDP), EC 2.7.4.6
   ATP + dGDP ⇌ ADP + dGTP  (cytosol)

16. Nucleoside triphosphate tripolyhydrolase, EC 3.1.5.1
   dGTP + H2O → Deoxyguanosine + triphosphate(5-)  (cytosol)
   Genes: Brachyspira_aalborgi_PC5099IV__.RAST.CDS.2278

17. adenylate kinase (Inorganic triphosphate), EC 2.7.4.3
   AMP + triphosphate(5-) ⇌ ADP + Diphosphate  (cytosol)
   Genes: Brachyspira_aalborgi_PC5099IV__.RAST.CDS.267

18. Deoxyuridine Phosphorylase, EC 2.4.2.1, 2.4.2.2, 2.4.2.3, 2.4.2.4
   Deoxyuridine + phosphate ⇌ 2-Deoxy-D-ribose 1-phosphate + uracil  (cytosol)
   Genes: Brachyspira_aalborgi_PC5099IV__.RAST.CDS.2474

19. IMP Dehydrogenase, EC 1.1.1.205
   H2O + IMP + NAD+ → H+ + NADH + Xanthosine 5-phosphate  (cytosol)
   Genes: Brachyspira_aalborgi_PC5099IV__.RAST.CDS.1242

20. GMP Synthase, EC 6.3.5.2
   ATP + L-glutamine + H2O + Xanthosine 5-phosphate → AMP + L-glutamate + GMP + 2 H+ + Diphosphate  (cytosol)
   Genes: Brachyspira_aalborgi_PC5099IV__.RAST.CDS.18

21. Guanylate Kinase (GMP:ATP), EC 2.7.4.8
   ATP + GMP ⇌ ADP + GDP  (cytosol)
   Genes: Brachyspira_aalborgi_PC5099IV__.RAST.CDS.297

22. guanylate kinase (GMPdATP), EC 2.7.4.8
   dATP + GMP ⇌ dADP + GDP  (cytosol)
   Genes: Brachyspira_aalborgi_PC5099IV__.RAST.CDS.297

23. ATP:AMP Phosphotransferase Ec:2.7.4.11
   ATP + dAMP(2-) ⇌ ADP + dADP  (cytosol)
   Genes: Brachyspira_aalborgi_PC5099IV__.RAST.CDS.267

24. 5-Nucleotidase (GMP), EC 3.1.3.5
   GMP + H2O → Guanosine + phosphate  (cytosol)
   Genes: Brachyspira_aalborgi_PC5099IV__.RAST.CDS.662 or Brachyspira_aalborgi_PC5099IV__.RAST.CDS.1176

25. 5-Nucleotidase (XMP), EC 3.1.3.5
   H2O + Xanthosine 5-phosphate → phosphate + xanthosine  (cytosol)
   Genes: Brachyspira_aalborgi_PC5099IV__.RAST.CDS.1176 or Brachyspira_aalborgi_PC5099IV__.RAST.CDS.662

26. Purine-Nucleoside Phosphorylase (Xanthosine), EC 2.4.2.-, 2.4.2.1
   phosphate + xanthosine ⇌ alpha-D-Ribose 1-phosphate + Xanthine  (cytosol)
   Genes: Brachyspira_aalborgi_PC5099IV__.RAST.CDS.2474

27. Purine-Nucleoside Phosphorylase (Adenosine), EC 2.4.2.1
   Adenosine + phosphate ⇌ Adenine + alpha-D-Ribose 1-phosphate  (cytosol)
   Genes: Brachyspira_aalborgi_PC5099IV__.RAST.CDS.2474

28. Nucleoside-Diphosphate Kinase (ATP:GDP), EC 2.7.4.6
   ATP + GDP ⇌ ADP + GTP  (cytosol)

29. Nucleoside-Diphosphate Kinase (ATP:UDP), EC 2.7.4.6
   ATP + UDP ⇌ ADP + UTP  (cytosol)

30. CTP Synthase (NH3), EC 6.3.4.2
   ATP + Ammonium + UTP → ADP + CTP + 2 H+ + phosphate  (cytosol)
   Genes: Brachyspira_aalborgi_PC5099IV__.RAST.CDS.286

31. dCTP deaminase, EC 3.5.4.13
   CTP + H2O + H+ → Ammonium + UTP  (cytosol)
   Genes: Brachyspira_aalborgi_PC5099IV__.RAST.CDS.2345

32. 5-Nucleotidase (dAMP), EC 3.1.3.5, 3.1.3.89
   dAMP(2-) + H2O → 2-deoxyadenosine + phosphate  (cytosol)
   Genes: Brachyspira_aalborgi_PC5099IV__.RAST.CDS.662 or Brachyspira_aalborgi_PC5099IV__.RAST.CDS.1176

33. 5-Nucleotidase (AMP), EC 3.1.3.5
   AMP + H2O → Adenosine + phosphate  (cytosol)
   Genes: Brachyspira_aalborgi_PC5099IV__.RAST.CDS.662 or Brachyspira_aalborgi_PC5099IV__.RAST.CDS.1176

34. 5-Nucleotidase (dGMP), EC 3.1.3.5, 3.1.3.89
   dGMP + H2O → Deoxyguanosine + phosphate  (cytosol)
   Genes: Brachyspira_aalborgi_PC5099IV__.RAST.CDS.1176 or Brachyspira_aalborgi_PC5099IV__.RAST.CDS.662

35. Ribonucleoside-Diphosphate Reductase (ADP), EC 1.17.4.1
   ADP + Reduced thioredoxin → dADP + H2O + Oxidized thioredoxin  (cytosol)
   Genes: Brachyspira_aalborgi_PC5099IV__.RAST.CDS.1549 or Brachyspira_aalborgi_PC5099IV__.RAST.CDS.1548

36. Ribonucleoside-Diphosphate Reductase (GDP), EC 1.17.4.1
   GDP + Reduced thioredoxin → dGDP + H2O + Oxidized thioredoxin  (cytosol)
   Genes: Brachyspira_aalborgi_PC5099IV__.RAST.CDS.1549 or Brachyspira_aalborgi_PC5099IV__.RAST.CDS.1548

37. Ribonucleoside-Diphosphate Reductase (UDP), EC 1.17.4.1
   Reduced thioredoxin + UDP → dUDP + H2O + Oxidized thioredoxin  (cytosol)
   Genes: Brachyspira_aalborgi_PC5099IV__.RAST.CDS.1549 or Brachyspira_aalborgi_PC5099IV__.RAST.CDS.1548

38. Thymidylate Synthase, EC 2.1.1.45
   dUMP + 5,10-Methylenetetrahydrofolate → 7,8-Dihydrofolate + dTMP  (cytosol)
   Genes: Brachyspira_aalborgi_PC5099IV__.RAST.CDS.456

39. DTMP Kinase, EC 2.7.4.12, 2.7.4.13, 2.7.4.9
   ATP + dTMP → ADP + dTDP  (cytosol)
   Genes: Brachyspira_aalborgi_PC5099IV__.RAST.CDS.1574

40. Nucleoside-Diphosphate Kinase (ATP:dTDP), EC 2.7.4.6
   ATP + dTDP ⇌ ADP + dTTP  (cytosol)

41. uridylate kinase (UMP), EC 2.7.4.22
   ATP + UMP → ADP + UDP  (cytosol)

Genes: Brachyspira_aalborgi_PC5099IV__.RAST.CDS.1176, Brachyspira_aalborgi_PC5099IV__.RAST.CDS.267, Brachyspira_aalborgi_PC5099IV__.RAST.CDS.625, Brachyspira_aalborgi_PC5099IV__.RAST.CDS.286, Brachyspira_aalborgi_PC5099IV__.RAST.CDS.605, Brachyspira_aalborgi_PC5099IV__.RAST.CDS.1617, Brachyspira_aalborgi_PC5099IV__.RAST.CDS.2562, Brachyspira_aalborgi_PC5099IV__.RAST.CDS.2345, Brachyspira_aalborgi_PC5099IV__.RAST.CDS.297, Brachyspira_aalborgi_PC5099IV__.RAST.CDS.1574, Brachyspira_aalborgi_PC5099IV__.RAST.CDS.2474, Brachyspira_aalborgi_PC5099IV__.RAST.CDS.18, Brachyspira_aalborgi_PC5099IV__.RAST.CDS.1242, Brachyspira_aalborgi_PC5099IV__.RAST.CDS.662, Brachyspira_aalborgi_PC5099IV__.RAST.CDS.2278, Brachyspira_aalborgi_PC5099IV__.RAST.CDS.1549, Brachyspira_aalborgi_PC5099IV__.RAST.CDS.1548, Brachyspira_aalborgi_PC5099IV__.RAST.CDS.456

Subsystem: Nucleotide interconversion